Glycerophospholipid metabolism in Spiroplasma taiwanense CT-1

Class: Membrane lipid metabolism. Proteins placed by automatic annotation (unreviewed entries).

Member: glycerol-3-phosphate dehydrogenase [NAD(P)(+)] (EC 1.1.1.94); glycerol-3-phosphate dehydrogenase (NAD(+)) (EC 1.1.1.8). Genes: gpsA (STAIW_v1c02980, S5LTC8)
  sn-glycerol 3-phosphate + NAD(+) = dihydroxyacetone phosphate + NADH + H(+) [RHEA:11092]
  sn-glycerol 3-phosphate + NADP(+) = dihydroxyacetone phosphate + NADPH + H(+) [RHEA:11096]
